# Arfgef1
Organism: Rattus norvegicus (translated from human by orthology)
Identifier: A0A8I5Y4E2

Regulation collected from pathway and interaction resources:
Prkaca activates Arfgef1 [PhosphoSite, SIGNOR, iPTMnet; PMID 16467138]
Signalling regulators without a cited paper, each activates Arfgef1: A6K2B2, Gna12, Gna13, Gnb1 [Wang]
Signalling regulators without a cited paper, each inhibits Arfgef1: Rhoa [Wang]
Binding partners, no direction known: A6HZK7 [HPRD, Lit-BM-17, SPIKE; PMID 12606707, 16713569]; Arfgef2 [HINT, HPRD, IntAct; PMID 10716990, 19332778, 22084092, 35271311]; Kank1 [DIP, IntAct; PMID 22084092]; Kif21a [HINT, IntAct; PMID 19020088, 22084092]; Mycbp [HINT, IntAct; PMID 16866877, 33961781, 35271311]